NAD biosynthesis in Rasiella rasia RR4-40

Genome GCF_011044175.1 (Bacteroidota); 5 of 9 orthologous groups present.

- NadC, Nicotinate-nucleotide pyrophosphorylase (COG0157; EC 2.4.2.19): G5B37_RS14890 (WP_164680803.1, 285 aa)
  nicotinate beta-D-ribonucleotide + CO2 + diphosphate = quinolinate + 5-phospho-alpha-D-ribose 1-diphosphate + 2 H(+)
- NadD, Nicotinate mononucleotide adenylyltransferase (COG1057; EC 2.7.7.18): G5B37_RS10845 (WP_164680052.1, 198 aa)
  nicotinate beta-D-ribonucleotide + ATP + H(+) = deamido-NAD(+) + diphosphate
- NadE, NAD+ synthase (COG0171; EC 6.3.1.5): G5B37_RS12670 (WP_164680396.1, 263 aa)
  deamido-NAD(+) + NH4(+) + ATP = AMP + diphosphate + NAD(+) + H(+)
- PncC, Nicotinamide mononucleotide deamidase (COG1546; EC 3.5.1.42): G5B37_RS05315 (WP_164679029.1, 415 aa)
  beta-nicotinamide D-ribonucleotide + H2O = nicotinate beta-D-ribonucleotide + NH4(+)
- NadR3, Ribosylnicotinamide kinase (COG3172; EC 2.7.1.22): G5B37_RS08175 (WP_164679553.1, 187 aa)
  beta-nicotinamide D-riboside + ATP = beta-nicotinamide D-ribonucleotide + ADP + H(+)
Not found in this genome: NadB (COG0029), NadA (COG0379), PncB (COG1488), NadR (COG1056)
